Heme O biosynthesis in Wenyingzhuangia fucanilytica

Class: Porphyrin-containing compound metabolism. Proteins placed by automatic annotation (unreviewed entries).

Sub-pathway: heme O from protoheme
Step 1 of 1: heme o synthase (EC 2.5.1.141). Genes: ctaB (AXE80_01780, A0A1B1Y2V4)
  heme b + (2E,6E)-farnesyl diphosphate + H2O = Fe(II)-heme o + diphosphate [RHEA:28070]
